Organism: Parazoarcus communis SWub3 = DSM 12120. Proteins placed by automatic annotation (unreviewed entries).

Sub-pathway: ADP-L-glycero-beta-D-manno-heptose from D-glycero-beta-D-manno-heptose 7-phosphate
Step 4 of 4: ADP-glyceromanno-heptose 6-epimerase (EC 5.1.3.20). Genes: hldD (DNK49_03000, A0A323VDW1)
  ADP-D-glycero-beta-D-manno-heptose = ADP-L-glycero-beta-D-manno-heptose [RHEA:17577]

Pathway: ADP-L-glycero-beta-D-manno-heptose biosynthesis (nucleotide-sugar biosynthesis) in Parazoarcus communis SWub3 = DSM 12120.
